Valine, leucine and isoleucine biosynthesis - Pseudodesulfovibrio mercurii
KEGG pathway ddn00290
Organism: Pseudodesulfovibrio mercurii (Prokaryotes > Bacteria > Thermodesulfobacteriota > Pseudodesulfovibrio)
Projected from a reference pathway through KEGG orthologs, so not all of it need apply to this organism.
Only part of this genome's gene assignments is listed here.
Class: Metabolism > Amino acid metabolism

[Valine/isoleucine biosynthesis, pyruvate => valine / 2-oxobutanoate => isoleucine (module M00019, complete in this genome)]
Step 1: Pyruvate => (S)-2-Acetolactate. (S)-2-Acetolactate + CO2 <=> 2 Pyruvate (R00226, EC 2.2.1.6). Catalysed by acetolactate synthase I/II/III large subunit: DND132_0315, DND132_0400, DND132_3247; acetolactate synthase I/III small subunit: DND132_0316, DND132_0401, DND132_2123.
Step 2: (S)-2-Acetolactate <=> 3-Hydroxy-3-methyl-2-oxobutanoic acid (R05071, EC 1.1.1.86). Catalysed by ketol-acid reductoisomerase: DND132_0317, DND132_1269.
Step 3: 3-Hydroxy-3-methyl-2-oxobutanoic acid <=> (R)-2,3-Dihydroxy-3-methylbutanoate. (R)-2,3-Dihydroxy-3-methylbutanoate + NADP+ <=> 3-Hydroxy-3-methyl-2-oxobutanoic acid + NADPH + H+ (R04440, EC 1.1.1.86). Catalysed by ketol-acid reductoisomerase: DND132_0317, DND132_1269.
Alternative to steps 2-3: (S)-2-Acetolactate => (R)-2,3-Dihydroxy-3-methylbutanoate. (R)-2,3-Dihydroxy-3-methylbutanoate + NADP+ <=> (S)-2-Acetolactate + NADPH + H+ (R04439, EC 1.1.1.86). Catalysed by ketol-acid reductoisomerase: DND132_0317, DND132_1269.
Step 4: (R)-2,3-Dihydroxy-3-methylbutanoate => 3-Methyl-2-oxobutanoic acid. (R)-2,3-Dihydroxy-3-methylbutanoate <=> 3-Methyl-2-oxobutanoic acid + H2O (R04441, EC 4.2.1.9). Catalysed by dihydroxy-acid dehydratase: DND132_1731.
Step 5: 3-Methyl-2-oxobutanoic acid => L-Valine. L-Valine + 2-Oxoglutarate <=> 3-Methyl-2-oxobutanoic acid + L-Glutamate (R01214, EC 2.6.1.42). Catalysed by branched-chain amino acid aminotransferase: DND132_0580, DND132_0714.
Step 6: New starting compound: 2-Oxobutanoate => (S)-2-Aceto-2-hydroxybutanoate. Pyruvate + 2-Oxobutanoate <=> (S)-2-Aceto-2-hydroxybutanoate + CO2 (R08648, EC 2.2.1.6). Catalysed by acetolactate synthase I/II/III large subunit: DND132_0315, DND132_0400, DND132_3247; acetolactate synthase I/III small subunit: DND132_0316, DND132_0401, DND132_2123.
Step 7: (S)-2-Aceto-2-hydroxybutanoate <=> (R)-3-Hydroxy-3-methyl-2-oxopentanoate (R05069, EC 1.1.1.86). Catalysed by ketol-acid reductoisomerase: DND132_0317, DND132_1269.
Step 8: (R)-3-Hydroxy-3-methyl-2-oxopentanoate <=> (R)-2,3-Dihydroxy-3-methylpentanoate. (R)-2,3-Dihydroxy-3-methylpentanoate + NADP+ <=> (R)-3-Hydroxy-3-methyl-2-oxopentanoate + NADPH + H+ (R05068, EC 1.1.1.86). Catalysed by ketol-acid reductoisomerase: DND132_0317, DND132_1269.
Step 9: (R)-2,3-Dihydroxy-3-methylpentanoate => (S)-3-Methyl-2-oxopentanoic acid. (R)-2,3-Dihydroxy-3-methylpentanoate <=> (S)-3-Methyl-2-oxopentanoic acid + H2O (R05070, EC 4.2.1.9). Catalysed by dihydroxy-acid dehydratase: DND132_1731.
Step 10: (S)-3-Methyl-2-oxopentanoic acid => L-Isoleucine. L-Isoleucine + 2-Oxoglutarate <=> (S)-3-Methyl-2-oxopentanoic acid + L-Glutamate (R02199, EC 2.6.1.42). Catalysed by branched-chain amino acid aminotransferase: DND132_0580, DND132_0714.

[Leucine biosynthesis, 2-oxoisovalerate => 2-oxoisocaproate (module M00432, complete in this genome)]
Step 1: 3-Methyl-2-oxobutanoic acid + Acetyl-CoA => alpha-Isopropylmalate. alpha-Isopropylmalate + CoA <=> Acetyl-CoA + 3-Methyl-2-oxobutanoic acid + H2O (R01213, EC 2.3.3.13). Catalysed by 2-isopropylmalate synthase: DND132_0352, DND132_0725.
Step 2: alpha-Isopropylmalate <=> (2R,3S)-3-Isopropylmalate. alpha-Isopropylmalate <=> 2-Isopropylmaleate + H2O (R03968, EC 4.2.1.33). Catalysed by 3-isopropylmalate/(R)-2-methylmalate dehydratase large subunit: DND132_0724; 3-isopropylmalate/(R)-2-methylmalate dehydratase small subunit: DND132_0723. Then: (2R,3S)-3-Isopropylmalate <=> 2-Isopropylmaleate + H2O (R04001, EC 4.2.1.33). Catalysed by 3-isopropylmalate/(R)-2-methylmalate dehydratase large subunit: DND132_0724; 3-isopropylmalate/(R)-2-methylmalate dehydratase small subunit: DND132_0723.
Step 3: (2R,3S)-3-Isopropylmalate => 4-Methyl-2-oxopentanoate. (2R,3S)-3-Isopropylmalate + NAD+ <=> (2S)-2-Isopropyl-3-oxosuccinate + NADH + H+ (R04426, EC 1.1.1.85). Catalysed by 3-isopropylmalate dehydrogenase: DND132_0722. Then: 4-Methyl-2-oxopentanoate + CO2 <=> (2S)-2-Isopropyl-3-oxosuccinate (R01652). Non-enzymatic.

[Isoleucine biosynthesis, pyruvate => 2-oxobutanoate (module M00535, partly present)]
Step 1: Pyruvate => (R)-2-Methylmalate. Reaction R07399.
Step 2: (R)-2-Methylmalate => 2-Methylmaleate. (R)-2-Methylmalate <=> 2-Methylmaleate + H2O (R03896, EC 4.2.1.35). Catalysed by 3-isopropylmalate/(R)-2-methylmalate dehydratase large subunit: DND132_0724; 3-isopropylmalate/(R)-2-methylmalate dehydratase small subunit: DND132_0723.
Step 3: 2-Methylmaleate => D-erythro-3-Methylmalate. 2-Methylmaleate + H2O <=> D-erythro-3-Methylmalate (R03898, EC 4.2.1.35). Catalysed by 3-isopropylmalate/(R)-2-methylmalate dehydratase large subunit: DND132_0724; 3-isopropylmalate/(R)-2-methylmalate dehydratase small subunit: DND132_0723.
Step 4: D-erythro-3-Methylmalate => 2-Oxobutanoate. 2-Oxobutanoate + CO2 + NADH + H+ <=> D-erythro-3-Methylmalate + NAD+ (R00994, EC 1.1.1.85). Catalysed by 3-isopropylmalate dehydrogenase: DND132_0722.

[Further reactions]
L-Leucine <=> 4-Methyl-2-oxopentanoate. L-Leucine + 2-Oxoglutarate <=> 4-Methyl-2-oxopentanoate + L-Glutamate (R01090, EC 2.6.1.42). Catalysed by branched-chain amino acid aminotransferase: DND132_0580, DND132_0714.

[Modules complete in this genome]
Valine/isoleucine biosynthesis, pyruvate => valine / 2-oxobutanoate => isoleucine (M00019)
Leucine biosynthesis, 2-oxoisovalerate => 2-oxoisocaproate (M00432)
